Selenocysteinyl-tRNA(Sec) biosynthesis in Marinobacter litoralis

Class: Aminoacyl-tRNA biosynthesis. Proteins placed by automatic annotation (unreviewed entries).

Sub-pathway: L-seryl-tRNA(Sec) from L-serine and tRNA(Sec)
Step 1 of 1: serine--tRNA ligase (EC 6.1.1.11). Genes: serS (DOQ08_00908, A0A3M2RLL0)
  tRNA(Ser) + L-serine + ATP = L-seryl-tRNA(Ser) + AMP + diphosphate + H(+) [RHEA:12292]
  tRNA(Sec) + L-serine + ATP = L-seryl-tRNA(Sec) + AMP + diphosphate + H(+) [RHEA:42580]
